# Acylcarnitine 4-Methyloctanoylcarnitine (SMP0123844, PW125300)

Organism: Homo sapiens
Category: Metabolite Pathway / Metabolic

## Summary
4-Methyloctanoylcarnitine is an acylcarnitine. The general role of acylcarnitines is to transport acyl-groups, organic acids and fatty acids, from the cytoplasm into the mitochondria so that they can be broken down to produce energy. As part of this process, 4-methyloctanoic acid is first transported into the cell via the long-chain fatty acid transport protein 1 (FATP1). Once inside the cell it undergoes a reaction to form an acyl-CoA derivative called 4-methyloctanoyl-CoA. This reaction is facilitated by the long-chain fatty-acid CoA ligase 1 protein, which adds a CoA moiety to appropriate acyl groups. Many acyl-CoA groups will then further react with other zwitterionic compounds such as carnitine (to form acylcarnitines) and amino acids (to form acyl amides). The carnitine needed to form acylcarnitines inside the cell is transported into the cell by the organic cation/carnitine transporter 2. In forming an acylcarnitine derivative, 4-methyloctanoyl-CoA reacts with L-carnitine to form 4-methyloctanoylcarnitine. This reaction is catalyzed by carnitine O-palmitoyltransferase. This enzyme resides in the mitochondrial outer membrane. While this reaction takes place, the 4-methyloctanoylcarnitine is moved into the mitochondrial intermembrane space. Following the reaction, the newly synthesized acylcarnitine is transported into the mitochondrial matrix by a mitochondrial carnitine/acylcarnitine carrier protein found in the mitochondrial inner membrane. Once in the matrix, 4-methyloctanoylcarnitine can react with the carnitine O-palmitoyltransferase 2 enzyme found in the mitochondrial inner membrane to once again form 4-methyloctanoyl-CoA and L-carnitine. 4-Methyloctanoyl-CoA then enters into the mitochondrial beta-oxidation pathway to form aceytl-CoA. Acetyl-CoA can go on to enter the TCA cycle, or it can react with L-carnitine to form L-acetylcarnitine in a reaction catalyzed by Carnitine O-acetyltransferase. This reaction can occur in both directions, and L-acetylcarnitine and CoA can react to form acetyl-CoA and L-carnitine in certain circumstances. Finally, acetyl-CoA in the cytosol can be catalyzed by acetyl-CoA carboxylase 1 to form malonyl-CoA, which inhibits the action of carnitine O-palmitoyltransferase 1, thereby preventing 4-methyloctanoylcarnitine from forming and thereby preventing it from being transported into the mitochondria.

## Reactions among these elements
1. Malonyl-CoA => Acetyl-CoA + Carbon dioxide; catalysed by Malonyl-CoA decarboxylase, mitochondrial (MLYCD)
2. Acetyl-CoA + L-Carnitine <=> L-Acetylcarnitine + Coenzyme A; catalysed by Carnitine O-acetyltransferase (CRAT)
3. L-Acetylcarnitine + L-Carnitine => Acetyl-CoA + Coenzyme A; catalysed by Carnitine O-acetyltransferase (CRAT)
4. Acetyl-CoA => Malonyl-CoA; catalysed by Acetyl-CoA carboxylase 1 (ACACA)

## Proteins
Carnitine O-palmitoyltransferase 1, liver isoform (CPT1A, P50416); Long-chain fatty acid transport protein 1 (SLC27A1, Q6PCB7); Mitochondrial carnitine/acylcarnitine carrier protein (SLC25A20, O43772); Long-chain-fatty-acid--CoA ligase 1 (ACSL1, P33121); Acetyl-CoA carboxylase 1 (ACACA, Q13085); Malonyl-CoA decarboxylase, mitochondrial (MLYCD, O95822); Carnitine O-palmitoyltransferase 2, mitochondrial (CPT2, P23786); Carnitine O-acetyltransferase (CRAT, P43155); Transporter

## Genes in the diagram
SLC22A5

## Compounds and other labels in the diagram
4-Methyloctanoic acid; Acetyl-CoA; Adenosine monophosphate; Adenosine triphosphate; Biotin; Carbon dioxide; Coenzyme A; Fatty Acids; L-Acetylcarnitine; L-Carnitine; Magnesium; Malonyl-CoA; Manganese; Pyrophosphate

## References
PMID 1607358, PMID 8584017, PMID 14702039, PMID 12189492, PMID 7892212